Carbon fixation pathways in prokaryotes - Hydrogenibacillus sp. N12
KEGG pathway hyi00720
Organism: Hydrogenibacillus sp. N12 (Prokaryotes > Bacteria > Bacilli > Hydrogenibacillus)
Genes are placed on KEGG's reference pathway by orthology. The organism may not use every step.
Class: Metabolism > Energy metabolism

Reductive citrate cycle (Arnon-Buchanan cycle) (module M00173, partly present)
1) Acetyl-CoA => Pyruvate. 2 Reduced ferredoxin + Acetyl-CoA + CO2 + 2 H+ <=> 2 Oxidized ferredoxin + Pyruvate + CoA (R01196, EC 1.2.7.11). Catalysed by 2-oxoglutarate/2-oxoacid ferredoxin oxidoreductase subunit alpha: K2M58_04260, K2M58_11440; 2-oxoglutarate/2-oxoacid ferredoxin oxidoreductase subunit beta: K2M58_04265, K2M58_11435.
2) Pyruvate => Phosphoenolpyruvate. ATP + Pyruvate + Orthophosphate <=> AMP + Phosphoenolpyruvate + Diphosphate (R00206, EC 2.7.9.1). Catalysed by pyruvate, orthophosphate dikinase: ppdK (K2M58_07770).
3) Phosphoenolpyruvate => Oxaloacetate. Reaction R00345. No gene is listed for this step.
* Alternative to steps 2-3: Pyruvate => Oxaloacetate. ATP + Pyruvate + HCO3- <=> ADP + Orthophosphate + Oxaloacetate (R00344, EC 6.4.1.1). Catalysed by pyruvate carboxylase: K2M58_04400.
4) Oxaloacetate => (S)-Malate. (S)-Malate + NAD+ <=> Oxaloacetate + NADH + H+ (R00342, EC 1.1.1.37). Catalysed by malate dehydrogenase: mdh (K2M58_10240).
5) (S)-Malate <=> Fumarate. (S)-Malate <=> Fumarate + H2O (R01082, EC 4.2.1.2). Catalysed by fumarate hydratase, class II: fumC (K2M58_01990).
6) Fumarate <=> Succinate. Quinone + Succinate <=> Hydroquinone + Fumarate (R02164, EC 1.3.5.1). Catalysed by succinate dehydrogenase flavoprotein subunit: sdhA (K2M58_08680); succinate dehydrogenase iron-sulfur subunit: sdhB (K2M58_08675); succinate dehydrogenase cytochrome b subunit: K2M58_08685.
7) Succinate => Succinyl-CoA. ATP + Succinate + CoA <=> ADP + Orthophosphate + Succinyl-CoA (R00405, EC 6.2.1.5). Catalysed by succinyl-CoA synthetase alpha subunit: sucD (K2M58_02785); succinyl-CoA synthetase beta subunit: sucC (K2M58_02780).
8) Succinyl-CoA => 2-Oxoglutarate. 2 Reduced ferredoxin + Succinyl-CoA + CO2 + 2 H+ <=> 2 Oxidized ferredoxin + 2-Oxoglutarate + CoA (R01197, EC 1.2.7.11, 1.2.7.3). Catalysed by 2-oxoglutarate/2-oxoacid ferredoxin oxidoreductase subunit alpha: K2M58_04260, K2M58_11440; 2-oxoglutarate/2-oxoacid ferredoxin oxidoreductase subunit beta: K2M58_04265, K2M58_11435.
9) 2-Oxoglutarate => Isocitrate. Isocitrate + NADP+ <=> 2-Oxoglutarate + CO2 + NADPH + H+ (R00267, EC 1.1.1.42). Catalysed by isocitrate dehydrogenase: icd (K2M58_10245).
10) Isocitrate => cis-Aconitate. Isocitrate <=> cis-Aconitate + H2O (R01900, EC 4.2.1.3). Catalysed by aconitate hydratase A / 2-methylisocitrate dehydratase: acnA (K2M58_09320).
11) cis-Aconitate => Citrate. Citrate <=> cis-Aconitate + H2O (R01325, EC 4.2.1.3). Catalysed by aconitate hydratase A / 2-methylisocitrate dehydratase: acnA.
12) Citrate => (3S)-Citryl-CoA. Reaction R01322. No gene is listed for this step.
13) (3S)-Citryl-CoA => Oxaloacetate + Acetyl-CoA. Reaction R00354. No gene is listed for this step.

Further reactions
* Acetyl-CoA => Malonyl-CoA. ATP + Acetyl-CoA + HCO3- <=> ADP + Orthophosphate + Malonyl-CoA (R00742, EC 6.4.1.2). Catalysed by acetyl-CoA carboxylase, biotin carboxylase subunit: accC (K2M58_06680), K2M58_07255; acetyl-CoA carboxylase carboxyl transferase subunit alpha: K2M58_10270; acetyl-CoA carboxylase carboxyl transferase subunit beta: accD (K2M58_10275); acetyl-CoA carboxylase biotin carboxyl carrier protein: accB (K2M58_06685), K2M58_07250.
* Acetoacetyl-CoA => Acetyl-CoA. 2 Acetyl-CoA <=> CoA + Acetoacetyl-CoA (R00238, EC 2.3.1.9). Catalysed by acetyl-CoA C-acetyltransferase: K2M58_07190, K2M58_12205.
* 10-Formyltetrahydrofolate => 5,10-Methenyltetrahydrofolate. 5,10-Methenyltetrahydrofolate + H2O <=> 10-Formyltetrahydrofolate + H+ (R01655, EC 3.5.4.9). Catalysed by methylenetetrahydrofolate dehydrogenase (NADP+) / methenyltetrahydrofolate cyclohydrolase: K2M58_06655.
* 5,10-Methenyltetrahydrofolate => 5,10-Methylenetetrahydrofolate. 5,10-Methylenetetrahydrofolate + NADP+ <=> 5,10-Methenyltetrahydrofolate + NADPH (R01220, EC 1.5.1.5). Catalysed by methylenetetrahydrofolate dehydrogenase (NADP+) / methenyltetrahydrofolate cyclohydrolase: K2M58_06655.
* Acetate => Acetyl-CoA. ATP + Acetate + CoA <=> AMP + Diphosphate + Acetyl-CoA (R00235, EC 6.2.1.1). Catalysed by acetyl-CoA synthetase: K2M58_07200, K2M58_07245, acs (K2M58_08705), K2M58_08710, K2M58_09660, K2M58_10510.
